Organism: Serratia ficaria. Proteins placed by automatic annotation (unreviewed entries).

Sub-pathway: D-glyceraldehyde 3-phosphate and pyruvate from D-galactonate
Step 1 of 3: galactonate dehydratase (EC 4.2.1.6). Genes: dgoD (SAMEA4384070_00012, A0A240A540)
  D-galactonate = 2-dehydro-3-deoxy-D-galactonate + H2O [RHEA:18649]

Pathway: D-galactonate degradation (carbohydrate acid metabolism) in Serratia ficaria.
